A KEGG organism pathway
Organism: Erysipelothrix rhusiopathiae Fujisawa (Prokaryotes > Bacteria > other Bacillota > Erysipelothrix)
Derived from the reference map by orthology, which does not show that the pathway is active here.

## Reaction sequence 1 (genes listed for only part of it)
1. UMP <=> UDP. ATP + UMP <=> ADP + UDP (R00158, EC 2.7.4.22). Catalysed by uridylate kinase: pyrH (ERH_0643).
2. UDP <=> UTP. Reaction R00156. No gene is listed for this step.
3. UTP => CTP. ATP + UTP + Ammonia <=> ADP + Orthophosphate + CTP (R00571, EC 6.3.4.2). Catalysed by CTP synthase: pyrG (ERH_1633). Alternatively: ATP + UTP + L-Glutamine + H2O <=> ADP + Orthophosphate + CTP + L-Glutamate (R00573, EC 6.3.4.2). Catalysed by CTP synthase: pyrG.
4. CTP <=> CDP. Reaction R00570. No gene is listed for this step.

## Reaction sequence 2 (genes listed for only part of it)
1. UDP => dUDP. dUDP + Thioredoxin disulfide + H2O <=> Thioredoxin + UDP (R02018, EC 1.17.4.1). Catalysed by ribonucleoside-diphosphate reductase alpha chain: nrdE (ERH_0354); ribonucleoside-diphosphate reductase beta chain: nrdF (ERH_0355).
2. dUDP <=> dUTP. Reaction R02331. No gene is listed for this step.
3. dUTP => dUMP. Reaction R02100. No gene is listed for this step.
4. dUMP => dTMP. dUMP + 5,10-Methylenetetrahydrofolate <=> Dihydrofolate + dTMP (R02101, EC 2.1.1.45). Catalysed by thymidylate synthase: thyA (ERH_0997).
5. dTMP => dTDP. ATP + dTMP <=> ADP + dTDP (R02094, EC 2.7.4.9). Catalysed by dTMP kinase: tmk (ERH_1693).
6. dTDP <=> dTTP. Reaction R02093. No gene is listed for this step.

## Further reactions
* L-Glutamine => Carbamoyl phosphate. 2 ATP + L-Glutamine + HCO3- + H2O <=> 2 ADP + Orthophosphate + L-Glutamate + Carbamoyl phosphate (R00575, EC 6.3.5.5). Catalysed by carbamoyl-phosphate synthase large subunit: ERH_1445.
* Orotate + 5-Phospho-alpha-D-ribose 1-diphosphate <=> Orotidine 5'-phosphate. Orotidine 5'-phosphate + Diphosphate <=> Orotate + 5-Phospho-alpha-D-ribose 1-diphosphate (R01870, EC 2.4.2.10). Catalysed by orotate phosphoribosyltransferase: pyrE (ERH_0038).
* Orotidine 5'-phosphate => UMP. Orotidine 5'-phosphate <=> UMP + CO2 (R00965, EC 4.1.1.23). Catalysed by orotidine-5'-phosphate decarboxylase: pyrF (ERH_0037).
* Uracil => UMP. UMP + Diphosphate <=> Uracil + 5-Phospho-alpha-D-ribose 1-diphosphate (R00966, EC 2.4.2.9). Catalysed by uracil phosphoribosyltransferase: upp (ERH_1607); pyrimidine operon attenuation protein / uracil phosphoribosyltransferase: pyrR.1 (ERH_0036), pyrR.2 (ERH_0630).
* Uridine => UMP. ATP + Uridine <=> ADP + UMP (R00964, EC 2.7.1.48). Catalysed by uridine kinase: udk (ERH_0476).
* Uridine => UMP. UTP + Uridine <=> UDP + UMP (R00967). Catalysed by uridine kinase: udk.
* Uridine => UMP. GTP + Uridine <=> GDP + UMP (R00968, EC 2.7.1.48). Catalysed by uridine kinase: udk.
* Uridine => UMP. ITP + Uridine <=> IDP + UMP (R00970). Catalysed by uridine kinase: udk.
* Uridine <=> Uracil. Uridine + Orthophosphate <=> Uracil + alpha-D-Ribose 1-phosphate (R01876, EC 2.4.2.2). Catalysed by pyrimidine-nucleoside phosphorylase: pdp (ERH_0995).
* Uridine => UMP. dGTP + Uridine <=> dGDP + UMP (R01880). Catalysed by uridine kinase: udk.
* Uridine => UMP. dTTP + Uridine <=> dTDP + UMP (R02097). Catalysed by uridine kinase: udk.
* Uridine => UMP. dCTP + Uridine <=> dCDP + UMP (R02327). Catalysed by uridine kinase: udk.
* Uridine => UMP. dUTP + Uridine <=> dUDP + UMP (R02332). Catalysed by uridine kinase: udk.
* dUMP => dUDP. ATP + dUMP <=> ADP + dUDP (R02098, EC 2.7.4.9). Catalysed by dTMP kinase: tmk.
* Deoxyuridine => dUMP. ATP + Deoxyuridine <=> ADP + dUMP (R02099, EC 2.7.1.21). Catalysed by thymidine kinase: tdk (ERH_1613).
* Deoxyuridine <=> Uracil. Deoxyuridine + Orthophosphate <=> Uracil + 2-Deoxy-D-ribose 1-phosphate (R02484, EC 2.4.2.2). Catalysed by pyrimidine-nucleoside phosphorylase: pdp.
* Thymidine => dTMP. ATP + Thymidine <=> ADP + dTMP (R01567, EC 2.7.1.21). Catalysed by thymidine kinase: tdk.
* Thymidine <=> Thymine + 2-Deoxy-D-ribose 1-phosphate. Thymidine + Orthophosphate <=> Thymine + 2-Deoxy-D-ribose 1-phosphate (R01570, EC 2.4.2.2). Catalysed by pyrimidine-nucleoside phosphorylase: pdp.
* dTTP => dTMP. dTTP + H2O <=> dTMP + Diphosphate (R11323, EC 3.6.1.-). Catalysed by nucleoside triphosphate pyrophosphatase: maf (ERH_0121).
* UTP => UMP. UTP + H2O <=> UMP + Diphosphate (R00662, EC 3.6.1.-). Catalysed by nucleoside triphosphate pyrophosphatase: maf.
* UTP => dUTP. UTP + Formate <=> dUTP + CO2 + H2O (R11635, EC 1.1.98.6). Catalysed by ribonucleoside-triphosphate reductase (formate): nrdD (ERH_0106).
* CTP => CMP. CTP + H2O <=> CMP + Diphosphate (R00515, EC 3.6.1.-). Catalysed by nucleoside triphosphate pyrophosphatase: maf.
* Cytosine <=> Cytidine. Cytidine + Orthophosphate <=> Cytosine + alpha-D-Ribose 1-phosphate (R02296, EC 2.4.2.2). Catalysed by pyrimidine-nucleoside phosphorylase: pdp.
* Cytidine => CMP. ATP + Cytidine <=> ADP + CMP (R00513, EC 2.7.1.48). Catalysed by uridine kinase: udk.
* Cytidine => CMP. UTP + Cytidine <=> UDP + CMP (R00516). Catalysed by uridine kinase: udk.
* CMP <=> CDP. ATP + CMP <=> ADP + CDP (R00512, EC 2.7.4.25). Catalysed by CMP/dCMP kinase: cmk (ERH_0953).
* CDP => dCDP. dCDP + Thioredoxin disulfide + H2O <=> Thioredoxin + CDP (R02024, EC 1.17.4.1). Catalysed by ribonucleoside-diphosphate reductase alpha chain: nrdE; ribonucleoside-diphosphate reductase beta chain: nrdF.
* dCMP => dUMP. dCMP + H2O <=> dUMP + Ammonia (R01663, EC 3.5.4.12). Catalysed by dCMP deaminase: ERH_1103.
* dCMP <=> dCDP. ATP + dCMP <=> ADP + dCDP (R01665, EC 2.7.4.25). Catalysed by CMP/dCMP kinase: cmk.
* Deoxycytidine => Deoxyuridine. Deoxycytidine + H2O <=> Deoxyuridine + Ammonia (R02485, EC 3.5.4.5). Catalysed by cytidine deaminase: cdd (ERH_0973).
* Cytidine => CMP. GTP + Cytidine <=> GDP + CMP (R00517, EC 2.7.1.48). Catalysed by uridine kinase: udk.
* Cytidine => CMP. dATP + Cytidine <=> dADP + CMP (R01548). Catalysed by uridine kinase: udk.
* Cytidine => Uridine. Cytidine + H2O <=> Uridine + Ammonia (R01878, EC 3.5.4.5). Catalysed by cytidine deaminase: cdd.
* Cytidine => CMP. dGTP + Cytidine <=> dGDP + CMP (R02091). Catalysed by uridine kinase: udk.
* Cytidine => CMP. dCTP + Cytidine <=> dCDP + CMP (R02371). Catalysed by uridine kinase: udk.
* Cytidine => CMP. dUTP + Cytidine <=> dUDP + CMP (R02372). Catalysed by uridine kinase: udk.
* CTP => dCTP. CTP + Formate <=> dCTP + CO2 + H2O (R11636, EC 1.1.98.6). Catalysed by ribonucleoside-triphosphate reductase (formate): nrdD.
* 2',3'-Cyclic UMP => 3'-UMP. 2',3'-Cyclic UMP + H2O <=> 3'-UMP (R03538, EC 3.1.4.16). Catalysed by 2',3'-cyclic-nucleotide 2'-phosphodiesterase / 3'-nucleotidase: ushA.1 (ERH_0424); 2',3'-cyclic-nucleotide 2'-phosphodiesterase: ERH_0665.
* 3'-UMP => Uridine. 3'-UMP + H2O <=> Uridine + Orthophosphate (R01877, EC 3.1.3.6). Catalysed by 2',3'-cyclic-nucleotide 2'-phosphodiesterase / 3'-nucleotidase: ushA.1.
* 2',3'-Cyclic CMP => 3'-CMP. 2',3'-Cyclic CMP + H2O <=> 3'-CMP (R03929, EC 3.1.4.16). Catalysed by 2',3'-cyclic-nucleotide 2'-phosphodiesterase / 3'-nucleotidase: ushA.1; 2',3'-cyclic-nucleotide 2'-phosphodiesterase: ERH_0665.
* 3'-CMP => Cytidine. 3'-CMP + H2O <=> Cytidine + Orthophosphate (R02370, EC 3.1.3.6). Catalysed by 2',3'-cyclic-nucleotide 2'-phosphodiesterase / 3'-nucleotidase: ushA.1.

Name of this pathway: Pyrimidine metabolism - Erysipelothrix rhusiopathiae Fujisawa
KEGG pathway erh00240
Class: Metabolism > Nucleotide metabolism
